Carbohydrate-active enzymes of one genome, by CAZy family (locus or protein name [GenBank protein]).
Glycoside Hydrolases (GH) in 46 proteins; GlycosylTransferases (GT) in 22 proteins; Polysaccharide Lyases (PL) in 1 proteins; Carbohydrate Esterases (CE) in 4 proteins; Auxiliary Activitys (AA) in 2 proteins; Carbohydrate-Binding Modules (CBM) in 7 proteins

GH1 (7): A9R08_10730 [APS16918.1]; A9R08_03065 [APS15560.1]; A9R08_00385 [APS15075.1]; A9R08_06065 [APS16121.1]; A9R08_01545 [APS15277.1]; A9R08_10735 [APS16919.1]; A9R08_10825 [APS16936.1]
GH2 (1): A9R08_06585 [APS16220.1]
GH3 (1): A9R08_01520 [APS15272.1]
GH4 (1): A9R08_02425 [APS15438.1]
GH13 (3): A9R08_03045 [APS15557.1]; A9R08_02115 [APS15381.1]; A9R08_02110 [APS15380.1]
GH18 (2): A9R08_10905 [APS16950.1]; A9R08_07275 [APS16333.1]
GH18+GH20 (1): A9R08_09940 [APS16801.1]
GH23 (1): A9R08_02640 [APS15478.1]
GH25+CBM50+CBM50 (1): A9R08_07005 [APS16300.1]
GH31 (1): A9R08_11660 [APS17490.1]
GH32 (1): A9R08_03050 [APS17427.1]
GH35 (2): A9R08_04020 [APS15739.1]; A9R08_04105 [APS15751.1]
GH38 (1): A9R08_03550 [APS15650.1]
GH63 (1): A9R08_09755 [APS16768.1]
GH65 (2): A9R08_00055 [APS15013.1]; A9R08_08655 [APS16579.1]
GH73 (2): A9R08_10500 [APS16900.1]; A9R08_05220 [APS15959.1]
GH73+CBM50 (1): A9R08_02950 [APS15539.1]
GH73+CBM50+CBM50 (1): A9R08_06210 [APS16150.1]
GH73+CBM50+CBM50+CBM50+CBM50+CBM50+CBM50 (1): A9R08_12720 [APS17283.1]
GH88 (2): A9R08_04110 (fragment) [APS15752.1]; A9R08_05140 [APS15943.1]
GH92 (1): A9R08_05050 [APS15926.1]
GH94 (1): A9R08_01525 [APS15273.1]
GH101 (1): A9R08_03995 [APS15734.1]
GH105 (1): A9R08_11225 [APS17009.1]
GH125 (1): A9R08_03555 [APS15651.1]
GH126 (1): A9R08_13075 [APS17349.1]
GH136 (1): A9R08_05110 [APS15938.1]
GH154 (1): A9R08_05145 [APS15944.1]
GH170 (3): A9R08_05510 [APS16014.1]; A9R08_02715 [APS15493.1]; A9R08_12845 [APS17307.1]
GT2 (9): A9R08_04930 [APS15904.1]; A9R08_04905 [APS15899.1]; A9R08_13090 [APS17351.1]; A9R08_07510 [APS16374.1]; A9R08_04935 [APS15905.1]; A9R08_04840 [APS15887.1]; A9R08_04940 [APS15906.1]; A9R08_05650 [APS16042.1]; A9R08_04880 [APS15894.1]
GT2+GT2 (1): A9R08_04875 [APS15893.1]
GT4 (2): A9R08_07405 [APS16359.1]; A9R08_07400 [APS16358.1]
GT8 (2): A9R08_04050 [APS15745.1]; A9R08_04045 [APS15744.1]
GT28 (1): A9R08_00260 [APS15050.1]
GT51 (3): A9R08_01095 [APS15188.1]; A9R08_12145 [APS17169.1]; A9R08_03710 [APS15680.1]
GT119 (4): A9R08_05615 [APS16035.1]; A9R08_01815 [APS15329.1]; A9R08_05790 [APS16070.1]; A9R08_01820 [APS15330.1]
CE4 (1): A9R08_04095 [APS15750.1]
CE7 (1): A9R08_01510 [APS15270.1]
CE9 (2): A9R08_01905 [APS15343.1]; A9R08_08150 [APS16486.1]
AA10 (2): A9R08_08995 [APS16641.1]; A9R08_10910 [APS16951.1]
CBM32+PL8 (1): A9R08_08085 [APS16473.1]
CBM34+GH13 (1): A9R08_02105 [APS15379.1]
CBM50 (1): A9R08_11295 [APS17022.1]

Together, these records describe Enterococcus faecalis AMB05.